Butanoate metabolism in Paenibacillus catalpae

Class: Lipid metabolism. Proteins placed by automatic annotation (unreviewed entries).

Other members. Genes: SAMN05216378_1646 (A0A1I1VJZ8)
